Central Metabolism in Geodermatophilus obscurus DSM 43160
Subsystem of EMBL GEMs Geodermatophilus obscurus DSM 43160, a genome-scale metabolic model of Geodermatophilus obscurus DSM 43160. It holds 6 reactions and 13 genes.
The model file names no subsystems; reactions are grouped by the subsystem or pathway that their identifiers have in BiGG, VMH, KEGG or MetaCyc, so a group may be only a fragment of its pathway.

1. 1,3-propanediol dehydrogenase, EC 1.1.1.202
   H+ + NADH + 3-Hydroxypropanal <=> NAD+ + 1,3-Propanediol  (cytosol)
   Genes: WP_012947969.1 or WP_012950897.1

2. Isobutyryl-CoA mutase, EC 5.4.99.13
   Butanoyl-CoA <=> Isobutyryl-CoA  (cytosol)
   Genes: WP_012950116.1 and WP_041241618.1

3. Inositol 2-dehydrogenase, EC 1.1.1.18
   Myo-Inositol + NAD+ => H+ + NADH + 2-Inosose  (cytosol)
   Genes: WP_012948323.1 or WP_012948826.1 or WP_012948829.1

4. 3-oxoacid CoA-transferase (Succinyl-CoA: acetoacetate), EC 2.8.3.5
   Acetoacetate + Succinyl-CoA => Acetoacetyl-CoA + Succinate  (cytosol)
   Genes: WP_012950324.1 and WP_012950325.1

5. Fumarate reductase / succinate dehydrogenase (irreversible) (periplasmic, membrane potential dissipating)
   Menaquinone 8 [cytosol] + Succinate [cytosol] + 2 H+ [periplasm] => Fumarate [cytosol] + 2 H+ [cytosol] + Menaquinol 8 [cytosol]
   Genes: WP_012947253.1 and WP_012947254.1 and WP_041241897.1

6. Pyruvate,phosphate dikinase., EC 2.7.9.1
   ATP + Phosphate + Pyruvate => AMP + H+ + Phosphoenolpyruvate + Diphosphate  (cytosol)
   Genes: WP_012947828.1

Genes: WP_012947969.1, WP_012950897.1, WP_012947253.1, WP_012947254.1, WP_041241897.1, WP_012950116.1, WP_041241618.1, WP_012948323.1, WP_012948826.1, WP_012948829.1, WP_012950324.1, WP_012950325.1, WP_012947828.1